Organism: Arabidopsis lyrata
Source: PlantRegMap
Method: promoter scan with the factor's binding motif, no further support

Genes with the motif in their promoter (504):
355323, 322661, 471096, 486617, 932434, 358858, 482523, 929715, 359121, 484201, 312030, 945030, 918617, 945904, 482483, 482439, 907180, 894153, 474144, 492835, 485810, 470286, 491901, 951058, 888008,
933103, 359010, 944158, 946067, 488618, 494218, 900126, 476333, 486045, 923753, 477201, 320428, 947128, 486322, 477137, 314380, 927000, 495968, 911297, 477490, 897017, 477841, 486390, 473141, 492381,
486542, 486776, 475318, 345919, 905519, 486343, 482857, 326918, 484068, 945049, 490334, 482856, 938330, 470280, 472189, 350576, 940349, 907764, 949247, 492755, 934224, 343072, 476282, 937958, 348065,
492572, 945520, 925751, 470701, 493845, 914444, 938068, 359110, 496774, 920240, 931437, 473461, 940600, 485452, 485304, 902253, 933473, 479336, 494628, 950559, 940680, 889734, 951580, 925690, 948060,
483723, 938158, 943829, 476315, 474385, 910864, 493476, 936881, 944074, 339396, 476517, 939090, 484307, 931363, 901791, 891182, 474366, 470500, 949648, 473458, 481210, 477834, 496364, 936901, 478612,
486924, 486922, 490032, 891573, 934018, 491232, 479857, 475007, 887678, 484828, 898687, 947277, 476631, 494096, 311699, 333410, 939636, 901651, 936036, 896891, 895482, 356437, 901790, 326514, 943280,
923101, 901070, 473969, 489375, 482403, 487228, 928910, 921160, 937015, 943750, 949072, 483145, 480039, 487746, 937014, 474585, 358942, 920022, 935766, 922313, 496989, 484096, 338322, 334268, 924152,
487142, 479866, 894781, 481547, 939804, 929218, 923937, 487757, 476241, 497078, 497343, 919343, 929436, 925647, 887462, 897722, 948644, 476240, 928275, 949369, 921335, 936727, 315143, 939262, 485844,
324794, 934955, 471861, 489405, 487100, 474839, 482253, 899831, 474479, 478581, 472476, 488267, 314242, 492979, 492531, 928882, 477613, 485476, 936534, 352245, 913399, 496947, 895326, 314445, 486151,
941132, 932271, 939803, 482277, 931168, 474512, 485557, 922928, 921531, 944897, 887721, 477198, 320057, 936326, 478229, 328285, 491727, 497414, 947206, 475088, 930808, 922435, 475991, 476032, 497109,
473143, 950420, 936269, 939618, 945081, 891081, 941731, 495580, 913404, 338501, 327005, 484492, 478460, 338750, 899645, 942430, 473075, 326708, 935298, 938656, 917947, 492641, 938863, 906507, 492521,
934020, 887870, 484951, 920276, 945676, 478974, 487781, 472290, 952201, 338229, 487170, 483030, 471154, 354720, 482561, 493118, 918887, 475731, 485038, 331293, 494969, 949153, 947314, 480056, 945551,
476606, 933819, 472957, 924153, 495306, 336757, 490663, 325507, 946602, 488581, 490484, 328405, 482955, 480374, 887666, 349540, 924131, 940484, 489354, 940546, 316194, 943168, 922187, 936390, 914645,
917031, 356293, 947367, 487187, 946464, 474186, 936070, 949587, 916815, 495630, 491088, 941520, 485431, 475075, 475883, 890921, 479256, 922793, 945967, 351887, 472552, 323073, 952630, 952505, 333194,
490324, 478227, 487908, 477682, 475300, 919333, 475086, 941451, 930630, 939759, 888084, 470881, 945550, 484188, 493949, 931296, 905088, 482243, 491342, 908853, 947487, 337811, 479163, 951294, 473074,
944926, 952123, 497470, 897059, 930029, 488588, 483852, 478479, 928524, 478284, 939293, 931303, 484770, 475988, 336810, 907619, 476507, 921244, 939919, 313123, 922994, 937175, 490904, 491753, 488794,
933273, 316383, 475964, 480568, 925757, 487124, 478240, 891372, 478603, 327634, 898691, 323529, 914712, 335478, 477271, 944073, 939170, 339423, 488674, 486132, 353131, 490289, 324883, 939588, 897382,
473996, 487186, 895493, 470624, 923090, 472463, 933950, 494878, 942300, 946817, 930030, 891509, 482670, 918030, 475251, 489959, 496045, 492281, 921906, 492508, 323006, 909243, 495325, 948554, 350922,
478539, 937268, 897445, 350144, 924151, 942077, 936051, 473514, 936189, 920436, 482721, 944017, 484347, 353424, 476982, 479847, 324953, 920957, 901565, 480649, 937667, 478337, 947412, 327784, 905526,
472478, 495875, 487064, 327556, 918566, 922071, 947731, 939228, 939227, 899807, 924669, 919769, 482366, 928139, 472976, 493199, 904089, 497417, 935395, 486208, 349486, 470092, 899237, 909692, 472070,
313993, 931425, 494121, 933654

Regulon: 483401 targets
